Ligand: CDH11
Organism: Sus scrofa

Receptors in cell-cell communication lists:
1. CDH11: listed by ConnectomeDB2025; inferred from the human pair; PMID 29742438
2. CDH8: listed by ConnectomeDB2025; inferred from the human pair; PMID 29742438